A KEGG organism pathway
Organism: Microbacterium oxydans (Prokaryotes > Bacteria > Actinomycetota > Microbacterium)
Projected from a reference pathway through KEGG orthologs, so not all of it need apply to this organism.

## Reaction sequence 1
Step 1: 5-Phospho-alpha-D-ribose 1-diphosphate + L-Glutamine => 5-Phosphoribosylamine. 5-Phosphoribosylamine + Diphosphate + L-Glutamate <=> L-Glutamine + 5-Phospho-alpha-D-ribose 1-diphosphate + H2O (R01072, EC 2.4.2.14). Catalysed by amidophosphoribosyltransferase: purF (CVS54_00548).
Step 2: 5-Phosphoribosylamine => 5'-Phosphoribosylglycinamide. ATP + 5-Phosphoribosylamine + Glycine <=> ADP + Orthophosphate + 5'-Phosphoribosylglycinamide (R04144, EC 6.3.4.13). Catalysed by phosphoribosylamine---glycine ligase: purD (CVS54_00525).
Step 3: 5'-Phosphoribosylglycinamide => 5'-Phosphoribosyl-N-formylglycinamide. 10-Formyltetrahydrofolate + 5'-Phosphoribosylglycinamide <=> Tetrahydrofolate + 5'-Phosphoribosyl-N-formylglycinamide (R04325, EC 2.1.2.2). Catalysed by phosphoribosylglycinamide formyltransferase 1: purN (CVS54_01075).
Step 4: 5'-Phosphoribosyl-N-formylglycinamide => 2-(Formamido)-N1-(5'-phosphoribosyl)acetamidine. ATP + 5'-Phosphoribosyl-N-formylglycinamide + L-Glutamine + H2O <=> ADP + Orthophosphate + 2-(Formamido)-N1-(5'-phosphoribosyl)acetamidine + L-Glutamate (R04463, EC 6.3.5.3). Catalysed by phosphoribosylformylglycinamidine synthase subunit PurS: purS (CVS54_00497); phosphoribosylformylglycinamidine synthase subunit PurQ / glutaminase: purQ (CVS54_00496); phosphoribosylformylglycinamidine synthase subunit PurL: purL (CVS54_00260).
Step 5: 2-(Formamido)-N1-(5'-phosphoribosyl)acetamidine => Aminoimidazole ribotide. ATP + 2-(Formamido)-N1-(5'-phosphoribosyl)acetamidine <=> ADP + Orthophosphate + Aminoimidazole ribotide (R04208, EC 6.3.3.1). Catalysed by phosphoribosylformylglycinamidine cyclo-ligase: purM (CVS54_00547).
Step 6: Aminoimidazole ribotide => 5-Carboxyamino-1-(5-phospho-D-ribosyl)imidazole. ATP + Aminoimidazole ribotide + HCO3- <=> ADP + Orthophosphate + 5-Carboxyamino-1-(5-phospho-D-ribosyl)imidazole (R07404, EC 6.3.4.18). Catalysed by 5-(carboxyamino)imidazole ribonucleotide synthase: purK_1 (CVS54_02389), purK_3 (CVS54_02417).
Step 7: 5-Carboxyamino-1-(5-phospho-D-ribosyl)imidazole <=> 1-(5-Phospho-D-ribosyl)-5-amino-4-imidazolecarboxylate (R07405, EC 5.4.99.18). Catalysed by 5-(carboxyamino)imidazole ribonucleotide mutase: purE_1 (CVS54_02388), purE_2 (CVS54_02416).
Step 8: 1-(5-Phospho-D-ribosyl)-5-amino-4-imidazolecarboxylate <=> 1-(5'-Phosphoribosyl)-5-amino-4-(N-succinocarboxamide)-imidazole. ATP + 1-(5-Phospho-D-ribosyl)-5-amino-4-imidazolecarboxylate + L-Aspartate <=> ADP + Orthophosphate + 1-(5'-Phosphoribosyl)-5-amino-4-(N-succinocarboxamide)-imidazole (R04591, EC 6.3.2.6). Catalysed by phosphoribosylaminoimidazole-succinocarboxamide synthase: purC (CVS54_00517).
Step 9: 1-(5'-Phosphoribosyl)-5-amino-4-(N-succinocarboxamide)-imidazole <=> 1-(5'-Phosphoribosyl)-5-amino-4-imidazolecarboxamide. 1-(5'-Phosphoribosyl)-5-amino-4-(N-succinocarboxamide)-imidazole <=> Fumarate + 1-(5'-Phosphoribosyl)-5-amino-4-imidazolecarboxamide (R04559, EC 4.3.2.2). Catalysed by adenylosuccinate lyase: purB (CVS54_03600).
Step 10: 1-(5'-Phosphoribosyl)-5-amino-4-imidazolecarboxamide => 1-(5'-Phosphoribosyl)-5-formamido-4-imidazolecarboxamide. 10-Formyltetrahydrofolate + 1-(5'-Phosphoribosyl)-5-amino-4-imidazolecarboxamide <=> Tetrahydrofolate + 1-(5'-Phosphoribosyl)-5-formamido-4-imidazolecarboxamide (R04560, EC 2.1.2.3). Catalysed by phosphoribosylaminoimidazolecarboxamide formyltransferase / IMP cyclohydrolase: purH (CVS54_01076).
Step 11: 1-(5'-Phosphoribosyl)-5-formamido-4-imidazolecarboxamide <=> IMP. IMP + H2O <=> 1-(5'-Phosphoribosyl)-5-formamido-4-imidazolecarboxamide (R01127, EC 3.5.4.10). Catalysed by phosphoribosylaminoimidazolecarboxamide formyltransferase / IMP cyclohydrolase: purH.

## Reaction sequence 2
Step 1: IMP => Xanthosine 5'-phosphate. IMP + NAD+ + H2O <=> Xanthosine 5'-phosphate + NADH + H+ (R01130, EC 1.1.1.205). Catalysed by IMP dehydrogenase: guaB (CVS54_01025), CVS54_01040.
Step 2: Xanthosine 5'-phosphate => GMP. ATP + Xanthosine 5'-phosphate + Ammonia <=> AMP + Diphosphate + GMP (R01230, EC 6.3.5.2). Catalysed by GMP synthase (glutamine-hydrolysing): guaA_1 (CVS54_01045), ipuF (CVS54_03107), guaA_2 (CVS54_03160). Alternatively: ATP + Xanthosine 5'-phosphate + L-Glutamine + H2O <=> AMP + Diphosphate + GMP + L-Glutamate (R01231, EC 6.3.5.2). Catalysed by GMP synthase (glutamine-hydrolysing): guaA_1, ipuF, guaA_2.
Step 3: GMP <=> GDP. ATP + GMP <=> ADP + GDP (R00332, EC 2.7.4.8). Catalysed by guanylate kinase: gmk (CVS54_01866).
Step 4: GDP <=> GTP. ATP + GDP <=> ADP + GTP (R00330, EC 2.7.4.6). Catalysed by nucleoside-diphosphate kinase: ndkA (CVS54_01586).

## Reaction sequence 3
Step 1: IMP => N6-(1,2-Dicarboxyethyl)-AMP. GTP + IMP + L-Aspartate <=> GDP + Orthophosphate + N6-(1,2-Dicarboxyethyl)-AMP (R01135, EC 6.3.4.4). Catalysed by adenylosuccinate synthase: purA (CVS54_00113).
Step 2: N6-(1,2-Dicarboxyethyl)-AMP => AMP. N6-(1,2-Dicarboxyethyl)-AMP <=> Fumarate + AMP (R01083, EC 4.3.2.2). Catalysed by adenylosuccinate lyase: purB.
Step 3: AMP <=> ADP. ATP + AMP <=> 2 ADP (R00127, EC 2.7.4.3). Catalysed by adenylate kinase: adk (CVS54_02991).
Step 4: ADP <=> ATP. ATP + NDP <=> ADP + Nucleoside triphosphate (R00331, EC 2.7.4.6). Catalysed by nucleoside-diphosphate kinase: ndkA.

## Reaction sequence 4
Step 1: ADP => dADP. dADP + Thioredoxin disulfide + H2O <=> Thioredoxin + ADP (R02017, EC 1.17.4.1). Catalysed by ribonucleoside-diphosphate reductase alpha chain: nrdE1 (CVS54_02715); ribonucleoside-diphosphate reductase beta chain: nrdF2 (CVS54_02714).
Step 2: dADP <=> dATP. ATP + dADP <=> ADP + dATP (R01137, EC 2.7.4.6). Catalysed by nucleoside-diphosphate kinase: ndkA.
Step 3: New starting compound: GDP => dGDP. dGDP + Thioredoxin disulfide + H2O <=> GDP + Thioredoxin (R02019, EC 1.17.4.1). Catalysed by ribonucleoside-diphosphate reductase alpha chain: nrdE1; ribonucleoside-diphosphate reductase beta chain: nrdF2.
Step 4: dGDP <=> dGTP. ATP + dGDP <=> ADP + dGTP (R01857, EC 2.7.4.6). Catalysed by nucleoside-diphosphate kinase: ndkA.
Step 5: New starting compound: CDP => dCDP. dCDP + Thioredoxin disulfide + H2O <=> Thioredoxin + CDP (R02024, EC 1.17.4.1). Catalysed by ribonucleoside-diphosphate reductase alpha chain: nrdE1; ribonucleoside-diphosphate reductase beta chain: nrdF2.
Step 6: dCDP => dCTP. ATP + dCDP <=> ADP + dCTP (R02326, EC 2.7.4.6). Catalysed by nucleoside-diphosphate kinase: ndkA.
Step 7: New starting compound: UDP => dUDP. dUDP + Thioredoxin disulfide + H2O <=> Thioredoxin + UDP (R02018, EC 1.17.4.1). Catalysed by ribonucleoside-diphosphate reductase alpha chain: nrdE1; ribonucleoside-diphosphate reductase beta chain: nrdF2.
Step 8: dUDP => dUTP. ATP + dUDP <=> ADP + dUTP (R02331, EC 2.7.4.6). Catalysed by nucleoside-diphosphate kinase: ndkA.

## Reaction sequence 5 (genes listed for only part of it)
Step 1: AMP => IMP. Reaction R00181. No gene is listed for this step.
Step 2: IMP => Inosine. IMP + H2O <=> Inosine + Orthophosphate (R01126, EC 3.1.3.5). Catalysed by 5'-nucleotidase: yhcR (CVS54_01042); 5'-nucleotidase: nagD (CVS54_03416).
Step 3: From the substrate of step 1: AMP => Adenosine. AMP + H2O <=> Adenosine + Orthophosphate (R00183, EC 3.1.3.5). Catalysed by 5'-nucleotidase: yhcR; 5'-nucleotidase: nagD.
Step 4: Adenosine => Inosine. Adenosine + H2O <=> Inosine + Ammonia (R01560, EC 3.5.4.4). Catalysed by adenosine deaminase: add (CVS54_01238).
Step 5: Inosine <=> Hypoxanthine. Inosine + Orthophosphate <=> Hypoxanthine + alpha-D-Ribose 1-phosphate (R01863, EC 2.4.2.1). Catalysed by purine-nucleoside phosphorylase: punA (CVS54_01252); purine-nucleoside phosphorylase: deoD (CVS54_00425).
Step 6: Hypoxanthine => Xanthine. Reaction R01768 or R01769. No gene is listed for this step.
Step 7: Xanthine => Urate. Reaction R02103 or R02107. No gene is listed for this step.

## Reaction sequence 6 (genes listed for only part of it)
Step 1: GMP => Guanosine. GMP + H2O <=> Guanosine + Orthophosphate (R01227, EC 3.1.3.5). Catalysed by 5'-nucleotidase: yhcR; 5'-nucleotidase: nagD.
Step 2: Guanosine <=> Guanine. Guanosine + Orthophosphate <=> Guanine + alpha-D-Ribose 1-phosphate (R02147, EC 2.4.2.1). Catalysed by purine-nucleoside phosphorylase: punA; purine-nucleoside phosphorylase: deoD.
Step 3: Guanine => Xanthine. Reaction R01676. No gene is listed for this step.
Step 4: Xanthine => Urate. Reaction R02103 or R02107. No gene is listed for this step.

## Further reactions
* D-Ribose 5-phosphate => 5-Phospho-alpha-D-ribose 1-diphosphate. ATP + D-Ribose 5-phosphate <=> AMP + 5-Phospho-alpha-D-ribose 1-diphosphate (R01049, EC 2.7.6.1). Catalysed by ribose-phosphate pyrophosphokinase: prs (CVS54_01187).
* 1-(5'-Phosphoribosyl)-5-amino-4-imidazolecarboxamide <=> 5-Amino-4-imidazolecarboxyamide. 1-(5'-Phosphoribosyl)-5-amino-4-imidazolecarboxamide + Diphosphate <=> 5-Amino-4-imidazolecarboxyamide + 5-Phospho-alpha-D-ribose 1-diphosphate (R04378, EC 2.4.2.7). Catalysed by adenine phosphoribosyltransferase: apt (CVS54_00498).
* Hypoxanthine => IMP. IMP + Diphosphate <=> Hypoxanthine + 5-Phospho-alpha-D-ribose 1-diphosphate (R01132, EC 2.4.2.8). Catalysed by hypoxanthine phosphoribosyltransferase: hpt (CVS54_00695).
* Adenine <=> Deoxyadenosine. Deoxyadenosine + Orthophosphate <=> Adenine + 2-Deoxy-D-ribose 1-phosphate (R02557, EC 2.4.2.1). Catalysed by purine-nucleoside phosphorylase: punA; purine-nucleoside phosphorylase: deoD.
* dAMP <=> dADP. ATP + dAMP <=> ADP + dADP (R01547, EC 2.7.4.3). Catalysed by adenylate kinase: adk.
* dAMP <=> Deoxyadenosine. dAMP + H2O <=> Deoxyadenosine + Orthophosphate (R02088, EC 3.1.3.5). Catalysed by 5'-nucleotidase: yhcR; 5'-nucleotidase: nagD.
* Deoxyadenosine => Deoxyinosine. Deoxyadenosine + H2O <=> Deoxyinosine + Ammonia (R02556, EC 3.5.4.4). Catalysed by adenosine deaminase: add.
* Deoxyinosine <=> Hypoxanthine. Deoxyinosine + Orthophosphate <=> Hypoxanthine + 2-Deoxy-D-ribose 1-phosphate (R02748, EC 2.4.2.1). Catalysed by purine-nucleoside phosphorylase: punA; purine-nucleoside phosphorylase: deoD.
* AMP <=> Adenine. AMP + Diphosphate <=> Adenine + 5-Phospho-alpha-D-ribose 1-diphosphate (R00190, EC 2.4.2.7). Catalysed by adenine phosphoribosyltransferase: apt.
* Inosine => Hypoxanthine. Inosine + H2O <=> Hypoxanthine + D-Ribose (R01770, EC 3.2.2.2). Catalysed by inosine/uridine nucleosidase: rihA (CVS54_00038).
* Adenosine <=> Adenine. Adenosine + Orthophosphate <=> Adenine + alpha-D-Ribose 1-phosphate (R01561, EC 2.4.2.1). Catalysed by purine-nucleoside phosphorylase: punA; purine-nucleoside phosphorylase: deoD.
* Xanthine => Xanthosine 5'-phosphate. Xanthosine 5'-phosphate + Diphosphate <=> Xanthine + 5-Phospho-alpha-D-ribose 1-diphosphate (R02142, EC 2.4.2.8). Catalysed by hypoxanthine phosphoribosyltransferase: hpt.
* Xanthosine 5'-phosphate => Xanthosine. Xanthosine 5'-phosphate + H2O <=> Xanthosine + Orthophosphate (R02719, EC 3.1.3.5). Catalysed by 5'-nucleotidase: yhcR; 5'-nucleotidase: nagD.
* Xanthosine <=> Xanthine. Xanthosine + Orthophosphate <=> Xanthine + alpha-D-Ribose 1-phosphate (R02297, EC 2.4.2.1). Catalysed by purine-nucleoside phosphorylase: punA; purine-nucleoside phosphorylase: deoD.
* ADP => P1,P4-Bis(5'-adenosyl)tetraphosphate. ADP + ATP <=> Orthophosphate + P1,P4-Bis(5'-adenosyl)tetraphosphate (R00126, EC 2.7.7.53). Catalysed by ATP adenylyltransferase: CVS54_01822.
* 3',5'-Cyclic AMP => AMP. 3',5'-Cyclic AMP + H2O <=> AMP (R00191, EC 3.1.4.53). Catalysed by 3',5'-cyclic-AMP phosphodiesterase: cpdA_2 (CVS54_02184).
* GMP => IMP. IMP + Ammonia + NADP+ <=> GMP + NADPH + H+ (R01134, EC 1.7.1.7). Catalysed by GMP reductase: guaB1 (CVS54_02309).
* Guanine => GMP. GMP + Diphosphate <=> Guanine + 5-Phospho-alpha-D-ribose 1-diphosphate (R01229, EC 2.4.2.8). Catalysed by hypoxanthine phosphoribosyltransferase: hpt.
* dGTP => dGMP. dGTP + H2O <=> dGMP + Diphosphate (R01855, EC 3.6.1.-). Catalysed by XTP/dITP diphosphohydrolase: CVS54_01271.
* dGMP <=> Deoxyguanosine. dGMP + H2O <=> Deoxyguanosine + Orthophosphate (R01968, EC 3.1.3.5). Catalysed by 5'-nucleotidase: yhcR; 5'-nucleotidase: nagD.
* dGMP <=> dGDP. ATP + dGMP <=> ADP + dGDP (R02090, EC 2.7.4.8). Catalysed by guanylate kinase: gmk.
* N6-Succino-2-amino-2'-deoxyadenylate => dZMP. N6-Succino-2-amino-2'-deoxyadenylate <=> dZMP + Fumarate (R12851, EC 4.3.2.2). Catalysed by adenylosuccinate lyase: purB.
* dZMP => dZDP. dZMP + ATP <=> dZDP + ADP (R12852, EC 2.7.4.8). Catalysed by guanylate kinase: gmk.
* dZDP => dZTP. dZDP + ATP <=> dZTP + ADP (R12853, EC 2.7.4.6). Catalysed by nucleoside-diphosphate kinase: ndkA.
* Deoxyguanosine <=> Guanine. Deoxyguanosine + Orthophosphate <=> Guanine + 2-Deoxy-D-ribose 1-phosphate (R01969, EC 2.4.2.1). Catalysed by purine-nucleoside phosphorylase: punA; purine-nucleoside phosphorylase: deoD.
* dGTP => Deoxyguanosine. dGTP + H2O <=> Deoxyguanosine + Triphosphate (R01856, EC 3.1.5.1). Catalysed by dGTPase: dgt (CVS54_01669).
* GTP => Guanosine 3'-diphosphate 5'-triphosphate. ATP + GTP <=> AMP + Guanosine 3'-diphosphate 5'-triphosphate (R00429, EC 2.7.6.5). Catalysed by GTP diphosphokinase / guanosine-3',5'-bis(diphosphate) 3'-diphosphatase: relA (CVS54_01837); GTP pyrophosphokinase: ywaC (CVS54_00460).
* Guanosine 3'-diphosphate 5'-triphosphate <=> Guanosine 3',5'-bis(diphosphate). Guanosine 3'-diphosphate 5'-triphosphate + H2O <=> Guanosine 3',5'-bis(diphosphate) + Orthophosphate (R03409, EC 3.6.1.11, 3.6.1.40). Catalysed by exopolyphosphatase / guanosine-5'-triphosphate,3'-diphosphate pyrophosphatase: ppx (CVS54_00962).
* Guanosine 3',5'-bis(diphosphate) <=> GDP. Guanosine 3',5'-bis(diphosphate) + H2O <=> GDP + Diphosphate (R00336, EC 3.1.7.2). Catalysed by GTP diphosphokinase / guanosine-3',5'-bis(diphosphate) 3'-diphosphatase: relA.
* IDP <=> ITP. ATP + IDP <=> ADP + ITP (R00722, EC 2.7.4.6). Catalysed by nucleoside-diphosphate kinase: ndkA.
* ITP => IMP. ITP + H2O <=> IMP + Diphosphate (R00720, EC 3.6.1.66). Catalysed by XTP/dITP diphosphohydrolase: CVS54_01271.
* ADP-ribose => D-Ribose 5-phosphate. ADP-ribose + H2O <=> AMP + D-Ribose 5-phosphate (R01054, EC 3.6.1.13, 3.6.1.-). Catalysed by ADP-ribose diphosphatase: nudF (CVS54_01568).
* alpha-D-Ribose 1-phosphate <=> D-Ribose 5-phosphate (R01057, EC 5.4.2.2). Catalysed by phosphoglucomutase: pgm (CVS54_03253).
* XTP => Xanthosine 5'-phosphate. XTP + H2O <=> Xanthosine 5'-phosphate + Diphosphate (R02720, EC 3.6.1.66). Catalysed by XTP/dITP diphosphohydrolase: CVS54_01271.
* dIDP <=> dITP. ATP + dIDP <=> ADP + dITP (R03530, EC 2.7.4.6). Catalysed by nucleoside-diphosphate kinase: ndkA.
* dITP => 2'-Deoxyinosine 5'-phosphate. dITP + H2O <=> 2'-Deoxyinosine 5'-phosphate + Diphosphate (R03531, EC 3.6.1.66). Catalysed by XTP/dITP diphosphohydrolase: CVS54_01271.
* Adenylyl sulfate => P1,P4-Bis(5'-adenosyl)tetraphosphate. Adenylyl sulfate + ATP <=> Sulfate + P1,P4-Bis(5'-adenosyl)tetraphosphate (R01618, EC 2.7.7.53). Catalysed by ATP adenylyltransferase: CVS54_01822.

This pathway is Purine metabolism - Microbacterium oxydans.
KEGG pathway moy00230
Class: Metabolism > Nucleotide metabolism

## Modules complete in this genome
* De novo purine biosynthesis, PRPP + glutamine => IMP (M00048)
* Adenine ribonucleotide biosynthesis, IMP => ADP,ATP (M00049)
* Guanine ribonucleotide biosynthesis, IMP => GDP,GTP (M00050)
* Deoxyribonucleotide biosynthesis, ADP/GDP/CDP/UDP => dATP/dGTP/dCTP/dUTP (M00053)
* PRPP biosynthesis, ribose-5P => PRPP (M00005)
